Lysine degradation I

Organism: Oryza minuta
Source: Plant Reactome R-OMI-1119446; GO: L-lysine catabolic process (GO:0019477)

Inferred computationally, by protein orthology, from the curated rice pathway; names of forms and residue numbers follow that pathway's proteins.

Part of: Amino acid catabolism

Steps:

Step 1: Lysine decarboxylase
Inputs: L-Lys
Outputs: CO2 + cadaverine
Compartment: cytosol
Catalyst: adenosinemethionine decarboxylase with lysine decarboxylase activity, lysine decarboxylase activity (EC 4.1.1.18)
Where:
  L-Lys = L-lysinium(1+)
  adenosinemethionine decarboxylase with lysine decarboxylase activity = any of Homologues of adenosinemethionine decarboxylase (LOC_Os04g42090), Homologues of adenosinemethionine decarboxylase (LOC_Os09g25625)
  Homologues of adenosinemethionine decarboxylase (LOC_Os04g42090) = any of MiLcomp139911_c0_seq1, MiLcomp132346_c0_seq1, MiLcomp139911_c0_seq2
  Homologues of adenosinemethionine decarboxylase (LOC_Os09g25625) = any of MiLcomp139911_c0_seq1, MiLcomp132346_c0_seq1, MiLcomp139911_c0_seq2

Genes (3): MiLcomp132346_c0_seq1, MiLcomp139911_c0_seq1, MiLcomp139911_c0_seq2